Glycerophospholipid metabolism in Oenococcus oeni PSU 1
Subsystem of EMBL GEMs Oenococcus oeni PSU 1, a genome-scale metabolic model of Oenococcus oeni PSU 1. It holds 99 reactions and 9 genes.
The model file names no subsystems; reactions are grouped by the subsystem or pathway that their identifiers have in BiGG, VMH, KEGG or MetaCyc, so a group may be only a fragment of its pathway.

- 2-Acyl-sn-glycero-3-phosphoethanolamine (n-C14:1) + ATP + Tetradecenoate (n-C14:1) => AMP + Phosphatidylethanolamine (ditetradec-7-enoyl, n-C14:1) + Diphosphate in the cytosol. 2-acyl-glycerophospho-ethanolamine acyltransferase (n-C14:1), no gene assigned.
- H+ + Myristoyl-ACP (n-C14:0ACP) + Phosphate => Acyl carrier protein + Tetradecanoyl-phosphate (n-C14:0) in the cytosol. Acyl-(acyl carrier protein):phosphate acyltransferase (C14:0), no gene assigned.
- Glycerol 3-phosphate + Tetradecanoyl-phosphate (n-C14:0) => 1-tetradecanoyl-sn-glycerol 3-phosphate + H+ + Phosphate in the cytosol. Acyl-phosphate:glycerol-3-phosphate acyltransferase (C14:0), encoded by plsY.
- 1-tetradecanoyl-sn-glycerol 3-phosphate + Myristoyl-ACP (n-C14:0ACP) => Acyl carrier protein + 1,2-ditetradecanoyl-sn-glycerol 3-phosphate in the cytosol. 1-tetradecanoyl-sn-glycerol 3-phosphate O-acyltransferase (n-C14:0) (EC 2.3.1.51), no gene assigned.
- CTP + H+ + 1,2-ditetradecanoyl-sn-glycerol 3-phosphate => CDP-1,2-ditetradecanoylglycerol + Diphosphate in the cytosol. CDP-diacylglycerol synthetase (n-C14:0) (EC 2.7.7.41), encoded by WP_002821525.1.
- CDP-1,2-ditetradecanoylglycerol + Glycerol 3-phosphate => CMP + H+ + Phosphatidylglycerophosphate (ditetradecanoyl, n-C14:0) in the cytosol. Phosphatidylglycerol synthase (n-C14:0), encoded by pgsA.
- H2O + Phosphatidylglycerophosphate (ditetradecanoyl, n-C14:0) => Phosphatidylglycerol (ditetradecanoyl, n-C14:0) + Phosphate in the cytosol. Phosphatidylglycerol phosphate phosphatase (n-C14:0), no gene assigned.
- CDP-1,2-ditetradecanoylglycerol + L-Serine => CMP + H+ + Phosphatidylserine (ditetradecanoyl, n-C14:0) in the cytosol. Phosphatidylserine syntase (n-C14:0), no gene assigned.
- H+ + Phosphatidylserine (ditetradecanoyl, n-C14:0) => CO2 + Phosphatidylethanolamine (ditetradecanoyl, n-C14:0) in the cytosol. Phosphatidylserine decarboxylase (n-C14:0), no gene assigned.
- H2O + Tetradecanoyl-phosphate (n-C14:0) => 2 H+ + Phosphate + Tetradecanoate (n-C14:0) in the cytosol. Acylphosphatase (C14:0), encoded by J3U91_RS00705.
- H+ + Palmitoyl-ACP (n-C16:0ACP) + Phosphate => Acyl carrier protein + Hexadecanoyl-phosphate (n-C16:0) in the cytosol. Acyl-(acyl carrier protein):phosphate acyltransferase (C16:0), no gene assigned.
- Glycerol 3-phosphate + Hexadecanoyl-phosphate (n-C16:0) => 1-hexadecanoyl-sn-glycerol 3-phosphate + H+ + Phosphate in the cytosol. Acyl-phosphate:glycerol-3-phosphate acyltransferase (C16:0), encoded by plsY.
- 1-hexadecanoyl-sn-glycerol 3-phosphate + Palmitoyl-ACP (n-C16:0ACP) => Acyl carrier protein + 1,2-dihexadecanoyl-sn-glycerol 3-phosphate in the cytosol. 1-hexadecanoyl-sn-glycerol 3-phosphate O-acyltransferase (n-C16:0) (EC 2.3.1.51), no gene assigned.
- CTP + H+ + 1,2-dihexadecanoyl-sn-glycerol 3-phosphate => CDP-1,2-dihexadecanoylglycerol + Diphosphate in the cytosol. CDP-diacylglycerol synthetase (n-C16:0) (EC 2.7.7.41), encoded by WP_002821525.1.
- CDP-1,2-dihexadecanoylglycerol + Glycerol 3-phosphate => CMP + H+ + Phosphatidylglycerophosphate (dihexadecanoyl, n-C16:0) in the cytosol. Phosphatidylglycerol synthase (n-C16:0) (EC 2.7.8.5), encoded by pgsA.
- H2O + Phosphatidylglycerophosphate (dihexadecanoyl, n-C16:0) => Phosphatidylglycerol (dihexadecanoyl, n-C16:0) + Phosphate in the cytosol. Phosphatidylglycerol phosphate phosphatase (n-C16:0) (EC 3.1.3.27), no gene assigned.
- CDP-1,2-dihexadecanoylglycerol + L-Serine => CMP + H+ + Phosphatidylserine (dihexadecanoyl, n-C16:0) in the cytosol. Phosphatidylserine syntase (n-C16:0) (EC 2.7.8.8), no gene assigned.
- H+ + Phosphatidylserine (dihexadecanoyl, n-C16:0) => CO2 + Phosphatidylethanolamine (dihexadecanoyl, n-C16:0) in the cytosol. Phosphatidylserine decarboxylase (n-C16:0) (EC 4.1.1.65), no gene assigned.
- H2O + Hexadecanoyl-phosphate (n-C16:0) => 2 H+ + Hexadecanoate (n-C16:0) + Phosphate in the cytosol. Acylphosphatase (C16:0), encoded by J3U91_RS00705.
- 1,2-Diacyl-sn-glycerol (didodecanoyl, n-C12:0) + ATP => ADP + H+ + 1,2-didodecanoyl-sn-glycerol 3-phosphate in the cytosol. Diacylglycerol kinase (n-C12:0), encoded by J3U91_RS08680 or WP_011677597.1.
- CTP + H+ + 1,2-didodecanoyl-sn-glycerol 3-phosphate => CDP-1,2-didodecanoylglycerol + Diphosphate in the cytosol. CDP-diacylglycerol synthetase (n-C12:0) (EC 2.7.7.41), encoded by WP_002821525.1.
- CDP-1,2-didodecanoylglycerol + Glycerol 3-phosphate => CMP + H+ + Phosphatidylglycerophosphate (didodecanoyl, n-C12:0) in the cytosol. Phosphatidylglycerol synthase (n-C12:0) (EC 2.7.8.5), encoded by pgsA.
- H2O + Phosphatidylglycerophosphate (didodecanoyl, n-C12:0) => Phosphatidylglycerol (didodecanoyl, n-C12:0) + Phosphate in the cytosol. Phosphatidylglycerol phosphate phosphatase (n-C14:0) (EC 3.1.3.27), no gene assigned.
- CDP-1,2-didodecanoylglycerol + L-Serine => CMP + H+ + Phosphatidylserine (didodecanoyl, n-C12:0) in the cytosol. Phosphatidylserine syntase (n-C12:0) (EC 2.7.8.8), no gene assigned.
- H+ + Phosphatidylserine (didodecanoyl, n-C12:0) => CO2 + Phosphatidylethanolamine (didodecanoyl, n-C12:0) in the cytosol. Phosphatidylserine decarboxylase (n-C12:0) (EC 4.1.1.65), no gene assigned.
- 1,2-Diacyl-sn-glycerol (ditetradecanoyl, n-C14:0) + ATP => ADP + H+ + 1,2-ditetradecanoyl-sn-glycerol 3-phosphate in the cytosol. Diacylglycerol kinase (n-C14:0), encoded by J3U91_RS08680 or WP_011677597.1.
- 1,2-Diacyl-sn-glycerol (ditetradec-7-enoyl, n-C14:1) + ATP => ADP + H+ + 1,2-ditetradec-7-enoyl-sn-glycerol 3-phosphate in the cytosol. Diacylglycerol kinase (n-C14:1), encoded by J3U91_RS08680.
- 1,2-Diacyl-sn-glycerol (dihexadecanoyl, n-C16:0) + ATP => ADP + H+ + 1,2-dihexadecanoyl-sn-glycerol 3-phosphate in the cytosol. Diacylglycerol kinase (n-C16:0) (EC 2.7.1.107), encoded by J3U91_RS08680 or WP_011677597.1.
- 1,2-Diacyl-sn-glycerol (dihexadec-9-enoyl, n-C16:1) + ATP => ADP + H+ + 1,2-dihexadec-9-enoyl-sn-glycerol 3-phosphate in the cytosol. Diacylglycerol kinase (n-C16:1), encoded by J3U91_RS08680 or WP_011677597.1.
- CTP + H+ + 1,2-dihexadec-9-enoyl-sn-glycerol 3-phosphate => CDP-1,2-dihexadec-9-enoylglycerol + Diphosphate in the cytosol. CDP-diacylglycerol synthetase (n-C16:1) (EC 2.7.7.41), encoded by WP_002821525.1.
- CDP-1,2-dihexadec-9-enoylglycerol + Glycerol 3-phosphate => CMP + H+ + Phosphatidylglycerophosphate (dihexadec-9-enoyl, n-C16:1) in the cytosol. Phosphatidylglycerol synthase (n-C16:1) (EC 2.7.8.5), encoded by pgsA.
- H2O + Phosphatidylglycerophosphate (dihexadec-9-enoyl, n-C16:1) => Phosphatidylglycerol (dihexadec-9-enoyl, n-C16:1) + Phosphate in the cytosol. Phosphatidylglycerol phosphate phosphatase (n-C16:1) (EC 3.1.3.27), no gene assigned.
- 1,2-Diacyl-sn-glycerol (dioctadecanoyl, n-C18:0) + ATP => ADP + H+ + 1,2-dioctadecanoyl-sn-glycerol 3-phosphate in the cytosol. Diacylglycerol kinase (n-C18:0), encoded by J3U91_RS08680 or WP_011677597.1.
- CTP + H+ + 1,2-dioctadecanoyl-sn-glycerol 3-phosphate => CDP-1,2-dioctadecanoylglycerol + Diphosphate in the cytosol. CDP-diacylglycerol synthetase (n-C18:0) (EC 2.7.7.41), encoded by WP_002821525.1.
- CDP-1,2-dioctadecanoylglycerol + Glycerol 3-phosphate => CMP + H+ + Phosphatidylglycerophosphate (dioctadecanoyl, n-C18:0) in the cytosol. Phosphatidylglycerol synthase (n-C18:0) (EC 2.7.8.5), encoded by pgsA.
- H2O + Phosphatidylglycerophosphate (dioctadecanoyl, n-C18:0) => Phosphatidylglycerol (dioctadecanoyl, n-C18:0) + Phosphate in the cytosol. Phosphatidylglycerol phosphate phosphatase (n-C18:0) (EC 3.1.3.27), no gene assigned.
- CDP-1,2-dioctadecanoylglycerol + L-Serine => CMP + H+ + Phosphatidylserine (dioctadecanoyl, n-C18:0) in the cytosol. Phosphatidylserine syntase (n-C18:0) (EC 2.7.8.8), no gene assigned.
- H+ + Phosphatidylserine (dioctadecanoyl, n-C18:0) => CO2 + Phosphatidylethanolamine (dioctadecanoyl, n-C18:0) in the cytosol. Phosphatidylserine decarboxylase (n-C18:0) (EC 4.1.1.65), no gene assigned.
- 1,2-Diacyl-sn-glycerol (dioctadec-11-enoyl, n-C18:1) + ATP => ADP + H+ + 1,2-dioctadec-11-enoyl-sn-glycerol 3-phosphate in the cytosol. Diacylglycerol kinase (n-C18:1), encoded by J3U91_RS08680 or WP_011677597.1.
- CTP + H+ + 1,2-dioctadec-11-enoyl-sn-glycerol 3-phosphate => CDP-1,2-dioctadec-11-enoylglycerol + Diphosphate in the cytosol. CDP-diacylglycerol synthetase (n-C18:1) (EC 2.7.7.41), encoded by WP_002821525.1.
- CDP-1,2-dioctadec-11-enoylglycerol + Glycerol 3-phosphate => CMP + H+ + Phosphatidylglycerophosphate (dioctadec-11-enoyl, n-C18:1) in the cytosol. Phosphatidylglycerol synthase (n-C18:1) (EC 2.7.8.5), encoded by pgsA.
- H2O + Phosphatidylglycerophosphate (dioctadec-11-enoyl, n-C18:1) => Phosphatidylglycerol (dioctadec-11-enoyl, n-C18:1) + Phosphate in the cytosol. Phosphatidylglycerol phosphate phosphatase (n-C18:1) (EC 3.1.3.27), no gene assigned.
- 2-tetradecanoyl-sn-glycerol 3-phosphate + H2O => Glycerol 3-phosphate + 2 H+ + Tetradecanoate (n-C14:0) in the cytosol. Lysophospholipase L2 (2-acylglycerophosphotidate, n-C14:0) (EC 3.1.1.5), no gene assigned.
- Dodecanoyl-ACP (n-C12:0ACP) + Glycerol 3-phosphate => 1-dodecanoyl-sn-glycerol 3-phosphate + Acyl carrier protein in the cytosol. Glycerol-3-phosphate acyltransferase (C12:0) (EC 2.3.1.15), encoded by plsX.
- 1-dodecanoyl-sn-glycerol 3-phosphate + Dodecanoyl-ACP (n-C12:0ACP) => Acyl carrier protein + 1,2-didodecanoyl-sn-glycerol 3-phosphate in the cytosol. 1-tetradecanoyl-sn-glycerol 3-phosphate O-acyltransferase (n-C12:0) (EC 2.3.1.51), no gene assigned.
- Glycerol 3-phosphate + Myristoyl-ACP (n-C14:0ACP) => 1-tetradecanoyl-sn-glycerol 3-phosphate + Acyl carrier protein in the cytosol. Glycerol-3-phosphate acyltransferase (C14:0) (EC 2.3.1.15), encoded by plsX.
- Glycerol 3-phosphate + Palmitoyl-ACP (n-C16:0ACP) => 1-hexadecanoyl-sn-glycerol 3-phosphate + Acyl carrier protein in the cytosol. Glycerol-3-phosphate acyltransferase (C16:0) (EC 2.3.1.15), encoded by plsX or plsY.
- Glycerol 3-phosphate + Cis-hexadec-9-enoyl-[acyl-carrier protein] (n-C16:1) => 1-hexadec-9-enoyl-sn-glycerol 3-phosphate + Acyl carrier protein in the cytosol. Glycerol-3-phosphate acyltransferase (C16:1) (EC 2.3.1.15), encoded by plsX or plsY.
- 1-hexadec-9-enoyl-sn-glycerol 3-phosphate + Cis-hexadec-9-enoyl-[acyl-carrier protein] (n-C16:1) => Acyl carrier protein + 1,2-dihexadec-9-enoyl-sn-glycerol 3-phosphate in the cytosol. 1-hexadec-7-enoyl-sn-glycerol 3-phosphate O-acyltransferase (n-C16:1) (EC 2.3.1.51), no gene assigned.
- Glycerol 3-phosphate + Octadecanoyl-ACP (n-C18:0ACP) => 1-octadecanoyl-sn-glycerol 3-phosphate + Acyl carrier protein in the cytosol. Glycerol-3-phosphate acyltransferase (C18:0) (EC 2.3.1.15), encoded by plsX or plsY.
- 1-octadecanoyl-sn-glycerol 3-phosphate + Octadecanoyl-ACP (n-C18:0ACP) => Acyl carrier protein + 1,2-dioctadecanoyl-sn-glycerol 3-phosphate in the cytosol. 1-octadecanoyl-sn-glycerol 3-phosphate O-acyltransferase (n-C18:0) (EC 2.3.1.51), no gene assigned.
- Glycerol 3-phosphate + Cis-octadec-11-enoyl-[acyl-carrier protein] (n-C18:1) => 1-octadec-11-enoyl-sn-glycerol 3-phosphate + Acyl carrier protein in the cytosol. Glycerol-3-phosphate acyltransferase (C18:1) (EC 2.3.1.15), encoded by plsX or plsY.
- 1-octadec-11-enoyl-sn-glycerol 3-phosphate + Cis-octadec-11-enoyl-[acyl-carrier protein] (n-C18:1) => Acyl carrier protein + 1,2-dioctadec-11-enoyl-sn-glycerol 3-phosphate in the cytosol. 1-octadec-7-enoyl-sn-glycerol 3-phosphate O-acyltransferase (n-C18:1) (EC 2.3.1.51), no gene assigned.
- Glycerol 3-phosphate + NAD+ <=> Dihydroxyacetone phosphate + H+ + NADH in the cytosol. Glycerol-3-phosphate dehydrogenase (NAD) (EC 1.1.1.94), encoded by J3U91_RS02675.
- 2-Acyl-sn-glycero-3-phosphoethanolamine (n-C14:0) + H2O => Sn-Glycero-3-phosphoethanolamine + H+ + Tetradecanoate (n-C14:0) in the cytosol. Lysophospholipase L2 (2-acylglycerophosphoethanolamine, n-C14:0), no gene assigned.
- Sn-Glycero-3-phosphoethanolamine + H2O => Ethanolamine + Glycerol 3-phosphate + H+ in the cytosol. Glycerophosphodiester phosphodiesterase (Glycerophosphoethanolamine) (EC 3.1.4.46), encoded by J3U91_RS05630.
- 2-Acyl-sn-glycero-3-phosphoethanolamine (n-C16:0) + H2O => Sn-Glycero-3-phosphoethanolamine + H+ + Hexadecanoate (n-C16:0) in the cytosol. Lysophospholipase L2 (2-acylglycerophosphoethanolamine, n-C16:0) (EC 3.1.1.5), no gene assigned.
- 2-Acyl-sn-glycero-3-phosphoglycerol (n-C16:0) + H2O => Glycerophosphoglycerol + H+ + Hexadecanoate (n-C16:0) in the cytosol. Lysophospholipase L2 (2-acylglycerophosphoglycerol, n-C16:0), no gene assigned.
- Glycerophosphoglycerol + H2O => Glycerol + Glycerol 3-phosphate + H+ in the cytosol. Glycerophosphodiester phosphodiesterase (Glycerophosphoglycerol) (EC 3.1.4.46), encoded by J3U91_RS05630.
- 2-Acyl-sn-glycero-3-phosphoglycerol (n-C16:1) + H2O => Glycerophosphoglycerol + H+ + Hexadecenoate (n-C16:1) in the cytosol. Lysophospholipase L2 (2-acylglycerophosphoglycerol, n-C16:1), no gene assigned.
- 2-Acyl-sn-glycero-3-phosphoglycerol (n-C18:1) + H2O => Glycerophosphoglycerol + H+ + Octadecenoate (n-C18:1) in the cytosol. Lysophospholipase L2 (2-acylglycerophosphoglycerol, n-C18:1), no gene assigned.
- 2-Acyl-sn-glycero-3-phosphoethanolamine (n-C18:1) + ATP + Octadecenoate (n-C18:1) => AMP + Phosphatidylethanolamine (dioctadec-11-enoyl, n-C18:1) + Diphosphate in the cytosol. 2-acyl-glycerophospho-ethanolamine acyltransferase (n-C18:1), no gene assigned.
- H2O + 1,2-ditetradec-7-enoyl-sn-glycerol 3-phosphate => 1,2-Diacyl-sn-glycerol (ditetradec-7-enoyl, n-C14:1) + Phosphate in the periplasm. Phosphatidate phosphatase (periplasmic, n-C14:1), no gene assigned.
- H2O + Phosphatidylglycerophosphate (didodecanoyl, n-C12:0) => Phosphatidylglycerol (didodecanoyl, n-C12:0) + Phosphate in the periplasm. Phosphatidylglycerol phosphate phosphatase (periplasm, n-C14:0) (EC 3.1.3.27), no gene assigned.
- 2 Phosphatidylglycerol (didodecanoyl, n-C12:0) <=> Cardiolipin (tetradodecanoyl, n-C12:0) + Glycerol in the periplasm. Cardiolipin synthase (periplasmic, n-C12:0), no gene assigned.
- Cardiolipin (tetradodecanoyl, n-C12:0) + H2O => H+ + 1,2-didodecanoyl-sn-glycerol 3-phosphate + Phosphatidylglycerol (didodecanoyl, n-C12:0) in the periplasm. Cardiolipin hydrolase (periplasm, n-C12:0), no gene assigned.
- H2O + 1,2-didodecanoyl-sn-glycerol 3-phosphate => 1,2-Diacyl-sn-glycerol (didodecanoyl, n-C12:0) + Phosphate in the periplasm. Phosphatidate phosphatase (periplasmic, n-C12:0), no gene assigned.
- 2 Phosphatidylglycerol (ditetradecanoyl, n-C14:0) <=> Cardiolipin (tetratetradecanoyl, n-C14:0) + Glycerol in the periplasm. Cardiolipin synthase (periplasmic, n-C14:0), no gene assigned.
- Cardiolipin (tetratetradecanoyl, n-C14:0) + H2O => H+ + 1,2-ditetradecanoyl-sn-glycerol 3-phosphate + Phosphatidylglycerol (ditetradecanoyl, n-C14:0) in the periplasm. Cardiolipin hydrolase (periplasm, n-C14:0), no gene assigned.
- H2O + 1,2-ditetradecanoyl-sn-glycerol 3-phosphate => 1,2-Diacyl-sn-glycerol (ditetradecanoyl, n-C14:0) + Phosphate in the periplasm. Phosphatidate phosphatase (periplasmic, n-C14:0), no gene assigned.
- H2O + 1,2-ditetradecanoyl-sn-glycerol 3-phosphate => 2-tetradecanoyl-sn-glycerol 3-phosphate + Tetradecanoate (n-C14:0) in the periplasm. Phospholipase A1 (phosphatidate, n-C14:0) (periplasm) (EC 3.1.1.32), no gene assigned.
- 2 Phosphatidylglycerol (dihexadecanoyl, n-C16:0) <=> Cardiolipin (tetrahexadecanoyl, n-C16:0) + Glycerol in the periplasm. Cardiolipin synthase (periplasmic, n-C16:0), no gene assigned.
- Cardiolipin (tetrahexadecanoyl, n-C16:0) + H2O => H+ + 1,2-dihexadecanoyl-sn-glycerol 3-phosphate + Phosphatidylglycerol (dihexadecanoyl, n-C16:0) in the periplasm. Cardiolipin hydrolase (periplasm, n-C16:0), no gene assigned.
- H2O + 1,2-dihexadecanoyl-sn-glycerol 3-phosphate => 1,2-Diacyl-sn-glycerol (dihexadecanoyl, n-C16:0) + Phosphate in the periplasm. Phosphatidate phosphatase (periplasmic, n-C16:0) (EC 3.1.3.4), no gene assigned.
- H2O + Phosphatidylglycerol (dihexadecanoyl, n-C16:0) => 2-Acyl-sn-glycero-3-phosphoglycerol (n-C16:0) + H+ + Hexadecanoate (n-C16:0) in the periplasm. Phospholipase A1 (phosphatidylglycerol, n-C16:0) (periplasm), no gene assigned.
- 2 Phosphatidylglycerol (dihexadec-9-enoyl, n-C16:1) <=> Cardiolipin (tetrahexadec-9-enoyl, n-C16:1) + Glycerol in the periplasm. Cardiolipin synthase (periplasmic, n-C16:1), no gene assigned.
- Cardiolipin (tetrahexadec-9-enoyl, n-C16:1) + H2O => H+ + 1,2-dihexadec-9-enoyl-sn-glycerol 3-phosphate + Phosphatidylglycerol (dihexadec-9-enoyl, n-C16:1) in the periplasm. Cardiolipin hydrolase (periplasm, n-C16:1), no gene assigned.
- H2O + 1,2-dihexadec-9-enoyl-sn-glycerol 3-phosphate => 1,2-Diacyl-sn-glycerol (dihexadec-9-enoyl, n-C16:1) + Phosphate in the periplasm. Phosphatidate phosphatase (periplasmic, n-C16:1), no gene assigned.
- H2O + Phosphatidylglycerol (dihexadec-9-enoyl, n-C16:1) => 2-Acyl-sn-glycero-3-phosphoglycerol (n-C16:1) + H+ + Hexadecenoate (n-C16:1) in the periplasm. Phospholipase A1 (phosphatidylglycerol, n-C16:1) (periplasm), no gene assigned.
- 2 Phosphatidylglycerol (dioctadecanoyl, n-C18:0) <=> Cardiolipin (tetraoctadecanoyl, n-C18:0) + Glycerol in the periplasm. Cardiolipin synthase (periplasmic, n-C18:0), no gene assigned.
- Cardiolipin (tetraoctadecanoyl, n-C18:0) + H2O => H+ + 1,2-dioctadecanoyl-sn-glycerol 3-phosphate + Phosphatidylglycerol (dioctadecanoyl, n-C18:0) in the periplasm. Cardiolipin hydrolase (periplasm, n-C18:0), no gene assigned.
- H2O + 1,2-dioctadecanoyl-sn-glycerol 3-phosphate => 1,2-Diacyl-sn-glycerol (dioctadecanoyl, n-C18:0) + Phosphate in the periplasm. Phosphatidate phosphatase (periplasmic, n-C18:0), no gene assigned.
- 2 Phosphatidylglycerol (dioctadec-11-enoyl, n-C18:1) <=> Cardiolipin (tetraoctadec-11-enoyl, n-C18:1) + Glycerol in the periplasm. Cardiolipin synthase (periplasmic, n-C18:1), no gene assigned.
- Cardiolipin (tetraoctadec-11-enoyl, n-C18:1) + H2O => H+ + 1,2-dioctadec-11-enoyl-sn-glycerol 3-phosphate + Phosphatidylglycerol (dioctadec-11-enoyl, n-C18:1) in the periplasm. Cardiolipin hydrolase (periplasm, n-C18:1), no gene assigned.
- H2O + 1,2-dioctadec-11-enoyl-sn-glycerol 3-phosphate => 1,2-Diacyl-sn-glycerol (dioctadec-11-enoyl, n-C18:1) + Phosphate in the periplasm. Phosphatidate phosphatase (periplasmic, n-C18:1), no gene assigned.
- H2O + Phosphatidylglycerol (dioctadec-11-enoyl, n-C18:1) => 2-Acyl-sn-glycero-3-phosphoglycerol (n-C18:1) + H+ + Octadecenoate (n-C18:1) in the periplasm. Phospholipase A1 (phosphatidylglycerol, n-C18:1) (periplasm), no gene assigned.
- H2O + Phosphatidylglycerophosphate (ditetradecanoyl, n-C14:0) => Phosphatidylglycerol (ditetradecanoyl, n-C14:0) + Phosphate in the periplasm. Phosphatidylglycerol phosphate phosphatase (periplasm, n-C14:0), no gene assigned.
- H2O + Phosphatidylglycerophosphate (dihexadecanoyl, n-C16:0) => Phosphatidylglycerol (dihexadecanoyl, n-C16:0) + Phosphate in the periplasm. Phosphatidylglycerol phosphate phosphatase (periplasm, n-C16:0) (EC 3.1.3.27), no gene assigned.
- H2O + Phosphatidylglycerophosphate (dihexadec-9-enoyl, n-C16:1) => Phosphatidylglycerol (dihexadec-9-enoyl, n-C16:1) + Phosphate in the periplasm. Phosphatidylglycerol phosphate phosphatase (periplasm, n-C16:1) (EC 3.1.3.27), no gene assigned.
- H2O + Phosphatidylglycerophosphate (dioctadecanoyl, n-C18:0) => Phosphatidylglycerol (dioctadecanoyl, n-C18:0) + Phosphate in the periplasm. Phosphatidylglycerol phosphate phosphatase (periplasm, n-C18:0) (EC 3.1.3.27), no gene assigned.
- H2O + Phosphatidylglycerophosphate (dioctadec-11-enoyl, n-C18:1) => Phosphatidylglycerol (dioctadec-11-enoyl, n-C18:1) + Phosphate in the periplasm. Phosphatidylglycerol phosphate phosphatase (periplasm, n-C18:1) (EC 3.1.3.27), no gene assigned.
- H2O + Phosphatidylethanolamine (ditetradecanoyl, n-C14:0) => 2-Acyl-sn-glycero-3-phosphoethanolamine (n-C14:0) + H+ + Tetradecanoate (n-C14:0) in the periplasm. Phospholipase A1 (phosphatidylethanolamine, n-C14:0) (periplasm), no gene assigned.
- H2O + Phosphatidylethanolamine (ditetradec-7-enoyl, n-C14:1) => 2-Acyl-sn-glycero-3-phosphoethanolamine (n-C14:1) + H+ + Tetradecenoate (n-C14:1) in the periplasm. Phospholipase A1 (phosphatidylethanolamine, n-C14:1) (periplasm), no gene assigned.
- H2O + Phosphatidylethanolamine (dihexadecanoyl, n-C16:0) => 2-Acyl-sn-glycero-3-phosphoethanolamine (n-C16:0) + H+ + Hexadecanoate (n-C16:0) in the periplasm. Phospholipase A1 (phosphatidylethanolamine, n-C16:0) (periplasm) (EC 3.1.1.32), no gene assigned.
- H2O + Phosphatidylethanolamine (dioctadec-11-enoyl, n-C18:1) => 2-Acyl-sn-glycero-3-phosphoethanolamine (n-C18:1) + H+ + Octadecenoate (n-C18:1) in the periplasm. Phospholipase A1 (phosphatidylethanolamine, n-C18:1) (periplasm), no gene assigned.
- H2O + Phosphatidylethanolamine (didodecanoyl, n-C12:0) => 1-Acyl-sn-glycero-3-phosphoethanolamine (n-C12:0) + Dodecanoate (n-C12:0) + H+ in the periplasm. Phospholipase A2 (phosphatidylethanolamine, n-C12:0) (periplasm), no gene assigned.
- 1-Acyl-sn-glycero-3-phosphoethanolamine (n-C12:0) + H2O => Dodecanoate (n-C12:0) + Sn-Glycero-3-phosphoethanolamine + H+ in the periplasm. Lysophospholipase L1 (2-acylglycerophosphoethanolamine, n-C12:0) (periplasm), no gene assigned.
- H2O + Phosphatidylethanolamine (dioctadecanoyl, n-C18:0) => 1-Acyl-sn-glycero-3-phosphoethanolamine (n-C18:0) + H+ + Octadecanoate (n-C18:0) in the periplasm. Phospholipase A2 (phosphatidylethanolamine, n-C18:0) (periplasm), no gene assigned.
- 1-Acyl-sn-glycero-3-phosphoethanolamine (n-C18:0) + H2O => Sn-Glycero-3-phosphoethanolamine + H+ + Octadecanoate (n-C18:0) in the periplasm. Lysophospholipase L1 (2-acylglycerophosphoethanolamine, n-C18:0) (periplasm), no gene assigned.